Galactose metabolism in Neisseria lactamica

Class: Carbohydrate metabolism. Proteins placed by automatic annotation (unreviewed entries).

Member: UDP-glucose 4-epimerase (EC 5.1.3.2). Genes: galE (NCTC10616_01766, A0A378VPL2)
  UDP-alpha-D-glucose = UDP-alpha-D-galactose [RHEA:22168]
